# Phytohormone action > cytokinin > perception and signal transduction > receptor protein (AHK)

Organism: Lonicera japonica
Source: MapMan bin assignment (PLAZA 5.0)

Genes assigned to this bin (8):
Lj9C86G1 Lj9A85T82 Lj9A83G54 Lj9C83G8 Lj6A733G59 Lj3A861T62 Lj1A793T49 Lj3A1070T23

Identifier: 11.4.2.1
Parent bin: Phytohormone action > cytokinin > perception and signal transduction
